# Monobactam biosynthesis - Rheinheimera sp. D18
KEGG pathway rhh00261
Organism: Rheinheimera sp. D18 (Prokaryotes > Bacteria > other Gammaproteobacteria > Rheinheimera)
Projected from a reference pathway through KEGG orthologs, so not all of it need apply to this organism.
Class: Metabolism > Biosynthesis of other secondary metabolites

Reactions:
* L-Aspartate => 4-Phospho-L-aspartate. ATP + L-Aspartate <=> ADP + 4-Phospho-L-aspartate (R00480, EC 2.7.2.4). Catalysed by aspartate kinase: lysC (E0Z06_06595); bifunctional aspartokinase / homoserine dehydrogenase 1: thrA (E0Z06_03875); bifunctional aspartokinase / homoserine dehydrogenase 2: metL (E0Z06_11960).
* Sulfate => Adenylyl sulfate. ATP + Sulfate <=> Diphosphate + Adenylyl sulfate (R00529, EC 2.7.7.4). Catalysed by sulfate adenylyltransferase subunit 1: cysN (E0Z06_14685); sulfate adenylyltransferase subunit 2: cysD (E0Z06_14680).
* Pyruvate + L-Aspartate 4-semialdehyde => (2S,4S)-4-Hydroxy-2,3,4,5-tetrahydrodipicolinate. L-Aspartate 4-semialdehyde + Pyruvate <=> (2S,4S)-4-Hydroxy-2,3,4,5-tetrahydrodipicolinate + H2O (R10147, EC 4.3.3.7). Catalysed by 4-hydroxy-tetrahydrodipicolinate synthase: E0Z06_06660.
* (2S,4S)-4-Hydroxy-2,3,4,5-tetrahydrodipicolinate => 2,3,4,5-Tetrahydrodipicolinate. 2,3,4,5-Tetrahydrodipicolinate + NAD+ + H2O <=> (2S,4S)-4-Hydroxy-2,3,4,5-tetrahydrodipicolinate + NADH + H+ (R04198, EC 1.17.1.8). Catalysed by 4-hydroxy-tetrahydrodipicolinate reductase: E0Z06_03190.
* (2S,4S)-4-Hydroxy-2,3,4,5-tetrahydrodipicolinate => 2,3,4,5-Tetrahydrodipicolinate. 2,3,4,5-Tetrahydrodipicolinate + NADP+ + H2O <=> (2S,4S)-4-Hydroxy-2,3,4,5-tetrahydrodipicolinate + NADPH + H+ (R04199, EC 1.17.1.8). Catalysed by 4-hydroxy-tetrahydrodipicolinate reductase: E0Z06_03190.

Other genes on the map:
* E0Z06_04965: aspartate-semialdehyde dehydrogenase [K00133; EC 1.2.1.11]
